L-proline biosynthesis in Rhodococcoides fascians

Class: Amino-acid biosynthesis. Proteins placed by automatic annotation (unreviewed entries).

Sub-pathway: L-glutamate 5-semialdehyde from L-glutamate
Step 1 of 2: glutamate 5-kinase (EC 2.7.2.11). Genes: proB (A3Q41_04503, A0A143QSK6)
  L-glutamate + ATP = L-glutamyl 5-phosphate + ADP [RHEA:14877]
Step 2 of 2: glutamate-5-semialdehyde dehydrogenase (EC 1.2.1.41). Genes: proA (A3Q41_04483, A0A143QSI7)
  L-glutamate 5-semialdehyde + phosphate + NADP(+) = L-glutamyl 5-phosphate + NADPH + H(+) [RHEA:19541]

Sub-pathway: L-proline from L-glutamate 5-semialdehyde
Step 1 of 1: pyrroline-5-carboxylate reductase (EC 1.5.1.2). Genes: proC_1 (A3Q41_00559, A0A143QG39)
  L-proline + NAD(+) = (S)-1-pyrroline-5-carboxylate + NADH + 2 H(+) [RHEA:14105]
  L-proline + NADP(+) = (S)-1-pyrroline-5-carboxylate + NADPH + 2 H(+) [RHEA:14109]
